CTP biosynthesis via salvage pathway in Dictyostelium purpureum

Class: Pyrimidine metabolism. Proteins placed by automatic annotation (unreviewed entries).

Sub-pathway: CTP from cytidine
Step 1 of 3: uridine/cytidine kinase (EC 2.7.1.48). Genes: DICPUDRAFT_24920 (F0Z6A9)
  uridine + ATP = UMP + ADP + H(+) [RHEA:16825]
  cytidine + ATP = CMP + ADP + H(+) [RHEA:24674]
Step 1 of 3: uridine/cytidine kinase (EC 2.7.1.48). Genes: DICPUDRAFT_157773 (F0ZZY8)
  cytidine + ATP = CMP + ADP + H(+) [RHEA:24674]
  uridine + ATP = UMP + ADP + H(+) [RHEA:16825]
